Organism: Homo sapiens

Predicted complexes listed under this subunit:
1. [this subunit], FIGN [hu.MAP, hu.MAP2]

Subunit: LANCL1